(S)-3-hydroxy-3-methylglutaryl-CoA degradation in Alectoria fallacina

Class: Metabolic intermediate metabolism. Proteins placed by automatic annotation (unreviewed entries).

Sub-pathway: acetoacetate from (S)-3-hydroxy-3-methylglutaryl-CoA
Step 1 of 1: hydroxymethylglutaryl-CoA lyase (EC 4.1.3.4). Genes: ALECFALPRED_000923 (A0A8H3JAZ1)
  (3S)-3-hydroxy-3-methylglutaryl-CoA = acetoacetate + acetyl-CoA [RHEA:24404]
